Peptidoglycan biosynthesis in Gardnerella greenwoodii 00703Dmash
Subsystem of 698960.3 (emmamglass/bacterialvaginosis_interactions), a genome-scale metabolic model of Gardnerella greenwoodii 00703Dmash. It holds 8 reactions and 6 genes.
The model file names no subsystems; reactions are grouped by the subsystem or pathway that their identifiers have in BiGG, VMH, KEGG or MetaCyc, so a group may be only a fragment of its pathway.
Gene identifiers with a prefix, such as csq:CSCA_3470, appear to be sequence matches in KEGG and can belong to other species.

- Bactoprenyl diphosphate + H2O => Phosphate + 2 H+ + Undecaprenylphosphate in the cytosol. Undecaprenyl-diphosphate phosphohydrolase (EC 3.6.1.27), encoded by csq:CSCA_3470.
- Undecaprenylphosphate + UDPMurAc(oyl-L-Ala-D-gamma-Glu-L-Lys-D-Ala-D-Ala) <=> MurAc(oyl-L-Ala-D-gamma-Glu-L-Lys-D-Ala-D-Ala)-diphospho- undecaprenol + UMP in the cytosol. Udpmurac(Oyl-L-Ala-D-Gamma-Glu-L-Lys-D-Ala-D-Ala):Undecaprenyl-Phosphate Phospho-N-Acetylmuramoyl-Pentapeptide-Transferase (EC 2.7.8.13), encoded by gva:HMPREF0424_1104.
- UDP-N-acetylmuramoyl-L-alanyl-D-glutamyl-6-carboxy-L-lysyl-D-alanyl- D-alanine + Undecaprenylphosphate <=> Undecaprenyl-diphospho-N-acetylmuramoyl-L-alanyl-D-glutamyl-meso-2-6-diaminopimeloyl-D-alanyl-D-alanine + UMP in the cytosol. Udp-N-Acetylmuramoyl-L-Alanyl-Gamma-D-Glutamyl-Meso-2,6-Diaminopimeloyl-D-Alanyl-D-Alanine:Undecaprenyl-Phosphate Phospho-N-Acetylmuramoyl-Pentapeptide-Transferase (EC 2.7.8.13), encoded by gva:HMPREF0424_1104.
- Undecaprenyl-diphospho-N-acetylmuramoyl-L-alanyl-D-glutamyl-meso-2-6-diaminopimeloyl-D-alanyl-D-alanine + UDP-N-acetylglucosamine <=> Undecaprenyl-diphospho-N-acetylmuramoyl--N-acetylglucosamine-L-ala-D-glu-meso-2-6-diaminopimeloyl-D-ala-D-ala + UDP in the cytosol. Udp-N-Acetyl-D-Glucosamine:Undecaprenyl-Diphospho-N-Acetylmuramoyl-L-Alanyl-Gamma-D-Glutamyl-Meso-2,6-Diaminopimeloyl-D-Alanyl-D-Alanine 4-Beta-N-Acetylglucosaminlytransferase (EC 2.4.1.227), encoded by gva:HMPREF0424_1101 or lxy:O159_16300.
- UDP-N-acetylglucosamine + MurAc(oyl-L-Ala-D-gamma-Glu-L-Lys-D-Ala-D-Ala)-diphospho- undecaprenol <=> Undecaprenyl-diphospho-N-acetylmuramoyl-(N-acetylglucosamine)-L-alanyl-gamma-D-glutamyl-L-lysyl-D-alanyl-D-alanine + UDP in the cytosol. Udp-N-Acetyl-D-Glucosamine:N-Acetyl-Alpha-D-Muramyl(Oyl-L-Ala-Gamma-D-Glu-L-Lys-D-Ala-D-Ala)-Diphosphoundecaprenol 4-Beta-N-Acetylglucosaminlytransferase (EC 2.4.1.227), encoded by gva:HMPREF0424_1101 or lxy:O159_16300.
- UDP-N-acetylmuramoyl-L-alanyl-D-glutamyl-L-lysine + ATP + Ala-Ala <=> UDP-N-acetylmuramoyl-L-alanyl-D-glutamyl-L-lysyl-D-alanyl-D-alanine + ADP + Phosphate + H+ in the cytosol. Udp-N-Acetylmuramoyl-L-Alanyl-D-Glutamyl-L-Lysine:Alanyl-D-Alanine Ligase (Adp-Forming) (EC 6.3.2.10), encoded by slac:SKTS_14590 or gva:HMPREF0424_1105.
- ATP + L-Lysine + UDP-N-acetylmuramoyl-L-alanyl-D-glutamate => UDP-N-acetylmuramoyl-L-alanyl-gamma-D-glutamyl-L-lysine + ADP + Phosphate + H+ in the cytosol. UDP-N-acetylmuramoyl-L-alanyl-D-glutamate:L-lysine ligase (EC 6.3.2.7), no gene assigned.
- UDP-N-acetylmuramoyl-L-alanyl-gamma-D-glutamyl-L-lysine + ATP + Ala-Ala => UDPMurAc(oyl-L-Ala-D-gamma-Glu-L-Lys-D-Ala-D-Ala) + ADP + Phosphate + H+ in the cytosol. UDP-N-acetylmuramoyl-L-alanyl-D-glutamyl-L-lysine:alanyl-D-alanine (EC 6.3.2.10), no gene assigned.